Organism: Aspergillus transmontanensis. Proteins placed by automatic annotation (unreviewed entries).

Sub-pathway: isopentenyl diphosphate from (R)-mevalonate
Step 1 of 3: mevalonate kinase (EC 2.7.1.36). Genes: BDV41DRAFT_517514 (A0A5N6WHM0)
  (R)-mevalonate + ATP = (R)-5-phosphomevalonate + ADP + H(+) [RHEA:17065]
Step 2 of 3: phosphomevalonate kinase (EC 2.7.4.2). Genes: BDV41DRAFT_562894 (A0A5N6W3R8)
  (R)-5-phosphomevalonate + ATP = (R)-5-diphosphomevalonate + ADP [RHEA:16341]
Step 3 of 3: diphosphomevalonate decarboxylase (EC 4.1.1.33). Genes: BDV41DRAFT_109613 (A0A5N6VDT4)
  (R)-5-diphosphomevalonate + ATP = isopentenyl diphosphate + ADP + CO2 + phosphate [RHEA:23732]

Not placed at a step:
Other members. Genes: BDV41DRAFT_575034 (A0A5N6W3C4)

Pathway: isopentenyl diphosphate biosynthesis via mevalonate pathway (isoprenoid biosynthesis) in Aspergillus transmontanensis.
